Pyruvate fermentation in Lactiplantibacillus xiangfangensis

Class: Fermentation. Proteins placed by automatic annotation (unreviewed entries).

Sub-pathway: formate from pyruvate
Step 1 of 1: formate C-acetyltransferase (EC 2.3.1.54). Genes: IV64_GL001614 (A0A0R2MKV0)
  formate + acetyl-CoA = pyruvate + CoA [RHEA:11844]
